# Cytokine-cytokine receptor interaction - Zonotrichia albicollis (white-throated sparrow)
KEGG pathway zab04060
Organism: Zonotrichia albicollis (white-throated sparrow) (Eukaryotes > Animals > Birds > Passeriformes)
The steps and any description are KEGG's general ones. This genome's genes are matched to them by orthology.
Class: Environmental Information Processing > Signaling molecules and interaction

Interactions and regulation (reference wiring, genes placed by orthology)
  Key: -> activation, -| inhibition, => induced expression, =| repressed expression, --- binding, -+- dissociation, ..> indirect effect, -/- lost interaction, ... state change.
  IL6 -> the complex of IL6ST + IL6R
  102061452 [IFNA]/102064879 [IFNA] -> the complex of IFNAR2 + IFNAR1
  106629880 [CCL1] -> 102064106 [CCR8]/102073915 [CCR8]; ACKR4
  102074611 [CCL19] -> ACKR4; CCR7
  102074794 [CCL21] -> ACKR4; CCR7
  102064262 [CCL4]/102064084 [CCL4] -> 102062994 [CCR5]/106629173 [CCR5]
  102061974 [IL8]/102062262 [IL8]/102062801 [IL8] -> 102063186 [CXCR2]
  IL7 -> IL2RG
  102066024 [IFNB] -> the complex of IFNAR2 + IFNAR1
  IFNG -> IFNGR1
  FASLG -> TNFRSF6B; FAS
  TGFB2 is linked to the complex of TGFBR1 + TGFBR2/102074010 [TGFBR2] (relation type not given)
  TGFB3 is linked to the complex of TGFBR1 + TGFBR2/102074010 [TGFBR2] and the complex of ACVRL1 + TGFBR2/102074010 [TGFBR2] (relation type not given)
  BMP2/106630734 [BMP2] -> the complex of BMPR1A + ACVR2A; the complex of BMPR1A + ACVR2B; the complex of BMPR1A + BMPR2; the complex of ACVR2A + BMPR1B; the complex of BMPR1B + ACVR2B; the complex of BMPR2 + BMPR1B
  BMP4 -> the complex of BMPR1A + ACVR2A; the complex of BMPR1A + ACVR2B; the complex of BMPR1A + BMPR2; the complex of ACVR2A + BMPR1B; the complex of BMPR1B + ACVR2B; the complex of BMPR2 + BMPR1B
  GDF5 -> the complex of BMPR1A + ACVR2A; the complex of BMPR1A + ACVR2B; the complex of BMPR1A + BMPR2; the complex of ACVR2A + BMPR1B; the complex of BMPR1B + ACVR2B; the complex of BMPR2 + BMPR1B
  102072895 [CCL17] -> 102063759 [CCR4]
  102063911 [CCL5]/102072063 [CCL5] -> 102063759 [CCR4]; 102062994 [CCR5]/106629173 [CCR5]
  102062348 [IL9] -> the complex of 102075481 [IL9R] + IL2RG
  IL15 -> the complex of IL2RG + IL2RB
  IL21 -> the complex of IL21R + IL2RG
  IL1B -> the complex of IL1RAP + IL1R1; IL1R2
  TNFSF15 -> TNFRSF6B
  TNFSF10 -> 102071440 [TNFRSF10A_B]
  GDF2 is linked to the complex of ACVRL1 + ACVR2A and the complex of ACVRL1 + BMPR2 (relation type not given)
  BMP10 is linked to the complex of ACVRL1 + ACVR2A and the complex of ACVRL1 + BMPR2 (relation type not given)
  INHA is linked to ACVR2A and ACVR2B (relation type not given)
  BMP3 is linked to ACVR2B (relation type not given)
  GDF7 -> the complex of BMPR1A + ACVR2A; the complex of BMPR1A + ACVR2B; the complex of BMPR1A + BMPR2; the complex of ACVR2A + BMPR1B; the complex of BMPR1B + ACVR2B; the complex of BMPR2 + BMPR1B
  BMP15 -> the complex of BMPR2 + BMPR1B
  102068537 [CXCL13]/102069733 [CXCL13]/102068722 [CXCL13] -> CXCR5
  CXCL12 -> CXCR4; ACKR3
  CNTF -> the complex of CNTFR + LIFR + IL6ST
  IL18 -> the complex of IL18RAP + IL18R1
  EDA -> EDAR
  EDA -> EDA2R
  GDF10 is linked to ACVR2A (relation type not given)
  102060430 [IL5] -> the complex of IL5RA + CSF2RB
  IL17A -> the complex of IL17RA + IL17RC
  TNFSF11 -> TNFRSF11B; TNFRSF11A
  TNFSF8 -> TNFRSF1B
  INHBA is linked to ACVR2A and ACVR2B (relation type not given)
  INHBB is linked to ACVR2A and ACVR2B (relation type not given)
  MSTN -> the complex of TGFBR1 + ACVR2B; ACVR2B
  BMP5 -> the complex of ACVR2A + ACVR1; the complex of ACVR1 + ACVR2B; the complex of BMPR2 + ACVR1; the complex of BMPR1A + ACVR2A; the complex of BMPR1A + ACVR2B; the complex of BMPR1A + BMPR2; the complex of BMPR1B + ACVR2A; the complex of BMPR1B + ACVR2B; the complex of BMPR2 + BMPR1B
  BMP6 -> the complex of ACVR2A + ACVR1; the complex of ACVR1 + ACVR2B; the complex of BMPR2 + ACVR1; the complex of BMPR1A + ACVR2A; the complex of BMPR1A + ACVR2B; the complex of BMPR1A + BMPR2; the complex of BMPR1B + ACVR2A; the complex of BMPR1B + ACVR2B; the complex of BMPR2 + BMPR1B
  BMP7 -> the complex of ACVR2A + ACVR1; the complex of ACVR1 + ACVR2B; the complex of BMPR2 + ACVR1; the complex of BMPR1A + ACVR2A; the complex of BMPR1A + ACVR2B; the complex of BMPR1A + BMPR2; the complex of BMPR1B + ACVR2A; the complex of BMPR1B + ACVR2B; the complex of BMPR2 + BMPR1B
  102068907 [BMP8] -> the complex of ACVR2A + ACVR1; the complex of ACVR1 + ACVR2B; the complex of BMPR2 + ACVR1; the complex of BMPR1A + ACVR2A; the complex of BMPR1A + ACVR2B; the complex of BMPR1A + BMPR2; the complex of BMPR1B + ACVR2A; the complex of BMPR1B + ACVR2B; the complex of BMPR2 + BMPR1B
  102072613 [XCL] -> XCR1
  IL10 -> IL10RA
  102069717 [IL17F] -> the complex of IL17RA + IL17RC
  CD40LG -> CD40
  TNFSF4 -> TNFRSF4
  GDF9 is linked to BMPR2 (relation type not given)
  CCL20 -> CCR6
  102072725 [CX3CL1] -> CX3CR1
  102068325 [GH]/102073216 [GH] -> GHR
  PRL/102070454 [PRL] -> PRLR
  THPO -> MPL
  102073842 [IL20] -> the complex of IL20RA + IL20RB; the complex of IL22RA1 + IL20RB
  IL22 -> IL22RA1
  IL26 -> IL20RA
  IL16 -> CD4
  TNFSF13B -> TNFRSF17; TNFRSF13B; TNFRSF13C
  102063945 [IFNL2_3] -> IFNLR1
  IL34 -> CSF1R
  CSF1 -> CSF1R

Genes
  106629880: C-C motif chemokine 13-like [K05514]
  102074611: C-C motif chemokine 19 [K05512]
  102074794: C-C motif chemokine 16-like [K16062]
  102064262: C-C motif chemokine 4 homolog [K12964]
  102064084: C-C motif chemokine 4 homolog [K12964]
  102072895: C-C motif chemokine 14-like [K21083]
  102063911: C-C motif chemokine 5 [K12499]
  102072063: C-C motif chemokine 5 [K12499]
  102073071: C-C motif chemokine 3 [K14624]
  CCL28 (102075084): C-C motif chemokine 28 [K05513]
  CCL20 (102060873): C-C motif chemokine 20 [K14625]
  102061974: interleukin-8-like isoform X1 [K10030]
  102062262: interleukin-8-like [K10030]
  102062801: interleukin-8-like [K10030]
  102068537: interleukin-8 isoform X1 [K10032]
  102069733: interleukin-8 [K10032]
  102068722: interleukin-8 [K10032]
  CXCL12 (102069041): stromal cell-derived factor 1 [K10031]
  CXCL14 (102064512): C-X-C motif chemokine 14 [K10033]
  102072613: lymphotactin-like [K05507]
  102072725: mucin-17-like [K05508]
  IL7 (106629757): interleukin-7 [K05431]
  102062348: uncharacterized protein LOC102062348 [K05432]
  IL15 (102062251): interleukin-15 isoform X1 [K05433]
  IL21 (102068084): interleukin-21 [K05434]
  102060430: uncharacterized protein LOC102060430 [K05428]
  102068325: somatotropin [K05438]
  102073216: somatotropin-like [K05438]
  102070454: prolactin [K05439]
  PRL (102066414): prolactin [K05439]
  THPO (102064002): thrombopoietin [K06854]
  IL6 (102065743): interleukin-6 [K05405]
  IL12B (102064202): interleukin-12 subunit beta [K05425]
  CNTF (102069022): ciliary neurotrophic factor [K05420]
  IL10 (102074567): interleukin-10 [K05443]
  102073842: interleukin-20 [K22667]
  IL22 (102062992): interleukin-22 [K05445]
  IL26 (102062509): interleukin-26 [K05446]
  102063945: LOW QUALITY PROTEIN: interferon lambda-3-like [K22669]
  102061452: interferon beta [K05414]
  102064879: interferon alpha-1 [K05414]
  102066024: interferon [K05415]
  IFNG (102062818): interferon gamma [K04687]
  IL1B (102073217): interleukin-1 beta isoform X1 [K04519]
  IL18 (102065493): interleukin-18 [K05482]
  IL17A (102069539): interleukin-17A [K05489]
  102069717: interleukin-17F [K05494]
  IL17B (102063038): interleukin-17B [K05490]
  IL17D (102061265): interleukin-17D [K05492]
  IL16 (102060551): pro-interleukin-16 isoform X1 [K22628]
  IL34 (102071183): interleukin-34 [K22633]
  CSF1 (102063389): macrophage colony-stimulating factor 1 isoform X2 [K05453]
  FASLG (102065064): tumor necrosis factor ligand superfamily member 6 [K04389]
  TNFSF15 (106629797): tumor necrosis factor ligand superfamily member 15 [K05478]
  TNFSF15 (102067046): tumor necrosis factor ligand superfamily member 15 [K05478]
  TNFSF10 (102067007): tumor necrosis factor ligand superfamily member 10 [K04721]
  EDA (102073756): ectodysplasin-A [K05480]
  NGF (102061917): beta-nerve growth factor [K02582]
  TNFSF11 (102064010): tumor necrosis factor ligand superfamily member 11 [K05473]
  TNFSF8 (102068833): tumor necrosis factor ligand superfamily member 8 [K05471]
  CD40LG (102060663): CD40 ligand [K03161]
  TNFSF4 (106629668): tumor necrosis factor ligand superfamily member 4 [K05469]
  TNFSF13B (102068989): tumor necrosis factor ligand superfamily member 13B [K05476]
  TGFB2 (102066530): transforming growth factor beta-2 [K13376]
  TGFB3 (102066760): transforming growth factor beta-3 [K13377]
  GDF2 (102061257): growth/differentiation factor 2 [K05503]
  BMP10 (102072802): bone morphogenetic protein 10 [K22670]
  INHA (102063889): inhibin alpha chain [K05500]
  BMP3 (102064183): bone morphogenetic protein 3 isoform X1 [K05496]
  GDF10 (102069567): growth/differentiation factor 10 [K22674]
  MSTN (102063017): growth/differentiation factor 8 isoform X1 [K05497]
  INHBA (102069343): inhibin beta A chain [K04667]
  INHBB (102074220): inhibin beta B chain [K22687]
  GDF9 (102070667): growth/differentiation factor 9 [K22673]
  102066571: inhibin beta C chain-like [K22689]
  BMP2 (102062522): bone morphogenetic protein 2 [K21283]
  106630734: bone morphogenetic protein 7 [K21283]
  BMP4 (102075485): bone morphogenetic protein 4 [K04662]
  GDF5 (102064272): growth/differentiation factor 5 [K04664]
  GDF7 (102068874): growth/differentiation factor 7 [K20013]
  BMP15 (102071548): bone morphogenetic protein 15 [K05498]
  BMP5 (102063413): bone morphogenetic protein 5 [K04663]
  BMP6 (102073630): bone morphogenetic protein 6 [K16620]
  BMP7 (102060990): bone morphogenetic protein 7 [K16621]
  102068907: bone morphogenetic protein 8A [K16622]
  102064106: C-C chemokine receptor type 8 [K04183]
  102073915: LOW QUALITY PROTEIN: C-C chemokine receptor type 8-like [K04183]
  CCR9 (102074269): C-C chemokine receptor type 9 [K04184]
  ACKR4 (102061424): LOW QUALITY PROTEIN: atypical chemokine receptor 4 [K04186]
  CCR7 (102071369): C-C chemokine receptor type 7 [K04182]
  102063759: C-C chemokine receptor type 4 [K04179]
  102062994: C-C chemokine receptor type 5 [K04180]
  106629173: C-C chemokine receptor type 5 isoform X2 [K04180]
  CCR6 (102071116): C-C chemokine receptor type 6 [K04181]
  102063186: C-X-C chemokine receptor type 2 isoform X1 [K05050]
  CXCR5 (102073320): LOW QUALITY PROTEIN: C-X-C chemokine receptor type 5 [K04190]
  CXCR4 (102060444): C-X-C chemokine receptor type 4 [K04189]
  ACKR3 (102066445): atypical chemokine receptor 3 [K04304]
  XCR1 (102074090): chemokine XC receptor 1 [K04193]
  CX3CR1 (102063933): CX3C chemokine receptor 1 [K04192]
  102065915: interleukin-2 receptor subunit alpha [K05068]
  IL2RB (102071658): interleukin-2 receptor subunit beta [K05069]
  IL2RG (102065939): cytokine receptor common subunit gamma [K05070]
  IL4R (102060769): interleukin-4 receptor subunit alpha [K05071]
  102075481: interleukin-9 receptor [K05073]
  IL21R (102060585): interleukin-21 receptor isoform X1 [K05075]
  CRLF2 (102060838): cytokine receptor-like factor 2 [K05078]
  CSF2RB (102071123): cytokine receptor common subunit beta [K04738]
  IL5RA (102064370): interleukin-5 receptor subunit alpha [K05067]
  102061179: granulocyte-macrophage colony-stimulating factor receptor subunit alpha [K05066]
  102062036: granulocyte-macrophage colony-stimulating factor receptor subunit alpha [K05066]
  IL13RA1 (102067901): interleukin-13 receptor subunit alpha-1 [K05076]
  IL13RA2 (102065204): interleukin-13 receptor subunit alpha-2 isoform X1 [K05077]
  GHR (102073902): growth hormone receptor isoform X4 [K05080]
  PRLR (102062777): prolactin receptor [K05081]
  MPL (102069988): thrombopoietin receptor [K05082]
  CSF3R (102067746): granulocyte colony-stimulating factor receptor [K05061]
  IL6R (102064267): interleukin-6 receptor subunit alpha [K05055]
  IL6ST (102064531): interleukin-6 receptor subunit beta [K05060]
  IL11RA (102074423): interleukin-11 receptor subunit alpha [K05056]
  IL31RA (102069357): interleukin-31 receptor subunit alpha [K22630]
  CNTFR (102073999): ciliary neurotrophic factor receptor subunit alpha isoform X1 [K05059]
  LIFR (102066133): leukemia inhibitory factor receptor [K05058]
  OSMR (102066311): oncostatin-M-specific receptor subunit beta [K05057]
  IL10RA (102074982): interleukin-10 receptor subunit alpha [K05134]
  IL20RA (102061333): interleukin-20 receptor subunit alpha isoform X2 [K05136]
  IL20RB (102060763): interleukin-20 receptor subunit beta [K05137]
  IL22RA1 (102071027): interleukin-22 receptor subunit alpha-1 [K05138]
  IFNLR1 (102071194): interferon lambda receptor 1 isoform X2 [K05140]
  IFNAR1 (102074021): interferon alpha/beta receptor 1 [K05130]
  IFNAR2 (102067224): interferon alpha/beta receptor 2 [K05131]
  IFNGR1 (102062242): interferon gamma receptor 1 [K05132]
  IL1R1 (102065213): interleukin-1 receptor type 1 [K04386]
  IL1RAP (102075069): interleukin-1 receptor accessory protein isoform X1 [K04723]
  IL1R2 (102065047): interleukin-1 receptor type 2 [K04387]
  102065400: interleukin-1 receptor-like 2 [K05172]
  IL18R1 (102065763): interleukin-18 receptor 1 isoform X2 [K05173]
  IL18RAP (102069341): interleukin-18 receptor accessory protein [K05174]
  IL33R (102065579): interleukin-1 receptor-like 1 isoform X1 [K05171]
  IL17RA (102068311): interleukin-17 receptor A [K05164]
  IL17RC (102072304): interleukin-17 receptor C [K05166]
  IL17RE (102072133): interleukin-17 receptor E [K05168]
  CD4 (102073639): T-cell surface glycoprotein CD4 [K06454]
  CSF1R (102073520): macrophage colony-stimulating factor 1 receptor isoform X1 [K05090; EC 2.7.10.1]
  TNFRSF1A (102065462): tumor necrosis factor receptor superfamily member 1A [K03158]
  TNFRSF1B (102063739): tumor necrosis factor receptor superfamily member 1B [K05141]
  TNFRSF6B (102063673): tumor necrosis factor receptor superfamily member 6B [K05143]
  FAS (102068861): tumor necrosis factor receptor superfamily member 6 [K04390]
  102071440: tumor necrosis factor receptor superfamily member 10A [K04722]
  TNFRSF21 (102073528): tumor necrosis factor receptor superfamily member 21 isoform X2 [K05157]
  EDAR (102073988): tumor necrosis factor receptor superfamily member EDAR [K05162]
  EDA2R (102073065): tumor necrosis factor receptor superfamily member 27 [K05163]
  TNFRSF11B (102067348): tumor necrosis factor receptor superfamily member 11B [K05148]
  TNFRSF11A (102071513): tumor necrosis factor receptor superfamily member 11A isoform X1 [K05147]
  TNFRSF1B (102072609): tumor necrosis factor receptor superfamily member 8 [K05145]
  CD40 (102069643): tumor necrosis factor receptor superfamily member 5 isoform X1 [K03160]
  TNFRSF9 (102075424): tumor necrosis factor receptor superfamily member 9 [K05146]
  TNFRSF4 (102061754): tumor necrosis factor receptor superfamily member 4 isoform X2 [K05142]
  TNFRSF17 (102065527): tumor necrosis factor receptor superfamily member 17 [K05153]
  TNFRSF13B (102063418): tumor necrosis factor receptor superfamily member 13B [K05150]
  TNFRSF13C (102070185): tumor necrosis factor receptor superfamily member 13C [K05151]
  TNFRSF19 (102073690): tumor necrosis factor receptor superfamily member 19 [K05155]
  RELL2 (102068294): RELT-like protein 2 [K26541]
  RELL1 (102065230): RELT-like protein 1 [K26541]
  TGFBR1 (102069625): TGF-beta receptor type-1 [K04674; EC 2.7.11.30]
  TGFBR2 (102071453): TGF-beta receptor type-2 [K04388; EC 2.7.11.30]
  102074010: TGF-beta receptor type-2 [K04388; EC 2.7.11.30]
  ACVRL1 (102066517): serine/threonine-protein kinase receptor R3 [K13594; EC 2.7.11.30]
  ACVR2A (102073262): activin receptor type-2A [K04670; EC 2.7.11.30]
  BMPR2 (102071167): bone morphogenetic protein receptor type-2 [K04671; EC 2.7.11.30]
  ACVR2B (102063636): activin receptor type-2B [K13596; EC 2.7.11.30]
  ACVR1 (102071496): activin receptor type-1 [K04675; EC 2.7.11.30]
  BMPR1A (102073567): bone morphogenetic protein receptor type-1A [K04673; EC 2.7.11.30]
  BMPR1B (102071053): bone morphogenetic protein receptor type-1B [K13578; EC 2.7.11.30]
